MapMan bin: Phytohormone action > signalling peptides > NCRP (non-cysteine-rich-peptide) category > CIF-peptide activity > CIF/TWS1-peptide receptor (GSO)
Species: Lactuca sativa
Database: MapMan bin assignment (PLAZA 5.0)
Identifier: 11.10.1.4.3
Parent bin: Phytohormone action > signalling peptides > NCRP (non-cysteine-rich-peptide) category > CIF-peptide activity

Genes assigned to this bin (2):
- Lsat_1_v5_gn_2_59680
- Lsat_1_v5_gn_4_75740
